Organism: Geobacillus kaustophilus HTA426, genome GCF_000009785.1 (Bacilli); 13 of 16 orthologous groups of one pathway present.

- GltA, Citrate synthase (COG0372; EC 2.3.3.16): GK_RS14025 (WP_011232210.1, 372 aa)
- AcnA, Aconitase A (COG1048; EC 4.2.1.3): GK_RS07185 (WP_011230845.1, 906 aa)
- Icd, Isocitrate dehydrogenase (COG0538; EC 1.1.1.42): GK_RS14020 (WP_011232209.1, 423 aa)
- LeuB, Isocitrate dehydrogenase (COG0473; EC 1.1.1.42): GK_RS13635 (WP_011232133.1, 371 aa)
- SucA, 2-oxoglutarate dehydrogenase complex, dehydrogenase (E1) component (COG0567; EC 1.2.4.2): GK_RS05585 (WP_011230523.1, 950 aa)
- SucD, Succinyl-CoA synthetase, alpha subunit (COG0074; EC 6.2.1.5): GK_RS06490 (WP_011230709.1, 300 aa)
- SucC, Succinyl-CoA synthetase, beta subunit (COG0045; EC 6.2.1.5): GK_RS06485 (WP_011230708.1, 386 aa)
- SdhA, Succinate dehydrogenase, flavoprotein subunit (COG1053; EC 1.3.5.1): GK_RS13715 (WP_011232146.1, 585 aa)
- SdhB/FrdB, Succinate dehydrogenase, Fe-S protein subunit (COG0479; EC 1.3.5.1): GK_RS13710 (WP_011232145.1, 253 aa)
- TtdA, Fumarate hydratase class I, N-terminal domain (COG1951; EC 4.2.1.2): GK_RS02565 (WP_011229930.1, 515 aa)
- FumA, Fumarate hydratase class I, C-terminal domain (COG1838; EC 4.2.1.2): GK_RS02565 (WP_011229930.1, 515 aa)
- FumC, Fumarase hydratase, class II (COG0114; EC 4.2.1.2): GK_RS01725 (WP_011229759.1, 456 aa)
- Mdh, Malate dehydrogenase (COG0039; EC 1.1.1.37): GK_RS02805 (WP_011229979.1, 317 aa), GK_RS14015 (WP_011232208.1, 312 aa)
Not found in this genome: AcnB (COG1049), IcdM (COG2838), AllD (COG2055)

Pathway or system: TCA cycle.
